Solute transport > carrier-mediated transport > APC superfamily > AAAP family > amino acid transporter (AAP)
Capsicum annuum, MapMan bin assignment (PLAZA 5.0)

Identifier: 24.2.3.4.1
Parent bin: Solute transport > carrier-mediated transport > APC superfamily > AAAP family

Genes assigned to this bin (12):
CAN.G1282.5, CAN.G151.24, CAN.G1801.1, CAN.G270.5, CAN.G342.16, CAN.G606.75, CAN.G623.57, CAN.G623.58, CAN.G623.59, CAN.G623.61, CAN.G623.62, CAN.G840.2
